Hexose metabolism in Rhizosphaericola mali

Class: Carbohydrate metabolism. Proteins placed by automatic annotation (unreviewed entries).

Member: aldose 1-epimerase (EC 5.1.3.3). Genes: E0W69_008240 (A0A5P2G492)
  alpha-D-glucose = beta-D-glucose [RHEA:10264]
